Translation factors in Thalassotalea crassostreae LPB0090

Genome GCF_001831495.1 (Gammaproteobacteria); 12 of 21 orthologous groups present.

- SUI1, Translation initiation factor 1 (eIF-1/SUI1) (COG0023): LT090_RS12975 (WP_068547184.1, 111 aa)
- TufA, Translation elongation factor EF-Tu, a GTPase (COG0050): LT090_RS01275 (WP_070795866.1, 394 aa), LT090_RS02025 (WP_070795875.1, 394 aa)
- Pth, Peptidyl-tRNA hydrolase (COG0193; EC 3.1.1.29): LT090_RS06260 (WP_068545092.1, 196 aa)
  an N-acyl-L-alpha-aminoacyl-tRNA + H2O = an N-acyl-L-amino acid + a tRNA + H(+)
- PrfA, Protein chain release factor RF1 (COG0216): LT090_RS06290 (WP_068545098.1, 362 aa)
- Efp, Translation elongation factor P (EF-P)/translation initiation factor 5A (eIF-5A) (COG0231): LT090_RS01485 (WP_068546976.1, 189 aa), LT090_RS06980 (WP_068545217.1, 190 aa)
- Tsf, Translation elongation factor EF-Ts (COG0264): LT090_RS10355 (WP_068547097.1, 282 aa)
- InfC, Translation initiation factor IF-3 (COG0290): LT090_RS07775 (WP_082897258.1, 185 aa)
- InfA, Translation initiation factor IF-1 (COG0361): LT090_RS08595 (WP_068546331.1, 72 aa)
- FusA, Translation elongation factor EF-G, a GTPase (COG0480): LT090_RS01270 (WP_068547811.1, 697 aa), LT090_RS02020 (WP_068546802.1, 700 aa)
- InfB, Translation initiation factor IF-2, a GTPase (COG0532): LT090_RS07525 (WP_068545316.1, 884 aa)
- PrfB, Protein chain release factor PrfB (COG1186): LT090_RS03070 (WP_068544764.1, 137 aa), LT090_RS13190 (WP_068547824.1, 365 aa)
- PrfC, Peptide chain release factor RF-3 (COG4108): LT090_RS12865 (WP_068547166.1, 526 aa)
Not found in this genome: SUI2 (COG1093), GCD2 (COG1184), eRF1 (COG1503), GCD7 (COG1601), TIF6 (COG1976), EFB1 (COG2092), SelB (COG3276), TEF1 (COG5256), GCD11 (COG5257)
